L-arabinan degradation in Wolfiporia cocos MD-104 SS10

Class: Glycan metabolism. Proteins placed by automatic annotation (unreviewed entries).

Other members. Genes: WOLCODRAFT_106050 (A0A2H3JSD8), WOLCODRAFT_19345 (A0A2H3K1K7), WOLCODRAFT_77451 (A0A2H3K4H3), WOLCODRAFT_19270 (A0A2H3K929)
